Peptidyl-diphthamide biosynthesis in Haloferax profundi

Class: Protein modification. Proteins placed by automatic annotation (unreviewed entries).

Member: diphthine synthase (EC 2.1.1.98). Genes: dphB (AUR66_02180, A0A0W1S295)
  2-[(3S)-amino-3-carboxypropyl]-L-histidyl-[translation elongation factor 2] + 3 S-adenosyl-L-methionine = diphthine-[translation elongation factor 2] + 3 S-adenosyl-L-homocysteine + 3 H(+) [RHEA:36415]
Member: 2-(3-amino-3-carboxypropyl)histidine synthase (EC 2.5.1.108). Genes: AUR66_06130 (A0A0W1SWF0)
  L-histidyl-[translation elongation factor 2] + S-adenosyl-L-methionine = 2-[(3S)-amino-3-carboxypropyl]-L-histidyl-[translation elongation factor 2] + S-methyl-5'-thioadenosine + H(+) [RHEA:36783]
